Organism: Photorhabdus stackebrandtii. Proteins placed by automatic annotation (unreviewed entries).

Sub-pathway: 4-amino-4-deoxy-alpha-L-arabinose undecaprenyl phosphate from UDP-4-deoxy-4-formamido-beta-L-arabinose and undecaprenyl phosphate
Step 1 of 2: undecaprenyl-phosphate 4-deoxy-4-formamido-L-arabinose transferase (EC 2.4.2.53). Genes: arnC (C5470_05695, A0A7X5TLF5)
  UDP-4-deoxy-4-formamido-beta-L-arabinose + di-trans,octa-cis-undecaprenyl phosphate = 4-deoxy-4-formamido-alpha-L-arabinopyranosyl di-trans,octa-cis-undecaprenyl phosphate + UDP [RHEA:27722]
Step 2 of 2: 4-deoxy-4-formamido-L-arabinose-phosphoundecaprenol deformylase (EC 3.5.1.n3). Genes: arnD (C5470_05685, A0A7X5QKJ1)
  4-deoxy-4-formamido-alpha-L-arabinopyranosyl di-trans,octa-cis-undecaprenyl phosphate + H2O = 4-amino-4-deoxy-alpha-L-arabinopyranosyl di-trans,octa-cis-undecaprenyl phosphate + formate [RHEA:27734]

Pathway: 4-amino-4-deoxy-alpha-L-arabinose undecaprenyl phosphate biosynthesis (glycolipid biosynthesis) in Photorhabdus stackebrandtii.
